Protein translocation > chloroplast > inner envelope Sec2 post-import insertion system > component SecE2
Tarenaya hassleriana, MapMan bin assignment (PLAZA 5.0)

Identifier: 23.1.4.3
Parent bin: Protein translocation > chloroplast > inner envelope Sec2 post-import insertion system

Genes assigned to this bin (1):
- THA.LOC104807801
